Organism: Actinopolymorpha singaporensis. Proteins placed by automatic annotation (unreviewed entries).

Sub-pathway: D-glyceraldehyde 3-phosphate and glycerone phosphate from D-glucose
Step 2 of 4: glucose-6-phosphate isomerase (EC 5.3.1.9). Genes: pgi (SAMN04489717_5036, A0A1H1XMX2)
  alpha-D-glucose 6-phosphate = beta-D-fructose 6-phosphate [RHEA:11816]
Step 3 of 4: diphosphate--fructose-6-phosphate 1-phosphotransferase (EC 2.7.1.90). Genes: pfp (SAMN04489717_4853, A0A1H1X7G7)
  beta-D-fructose 6-phosphate + diphosphate = beta-D-fructose 1,6-bisphosphate + phosphate + H(+) [RHEA:13613]
Step 4 of 4: fructose-bisphosphate aldolase (EC 4.1.2.13). Genes: SAMN04489717_0528 (A0A1H1LUG9)
  beta-D-fructose 1,6-bisphosphate = D-glyceraldehyde 3-phosphate + dihydroxyacetone phosphate [RHEA:14729]

Sub-pathway: D-glyceraldehyde 3-phosphate from glycerone phosphate
Step 1 of 1: triose-phosphate isomerase (EC 5.3.1.1). Genes: tpiA (SAMN04489717_4504, A0A1H1WFS7)
  D-glyceraldehyde 3-phosphate = dihydroxyacetone phosphate [RHEA:18585]

Sub-pathway: pyruvate from D-glyceraldehyde 3-phosphate
Step 2 of 5: phosphoglycerate kinase (EC 2.7.2.3). Genes: pgk (SAMN04489717_4505, A0A1H1WFW8)
  (2R)-3-phosphoglycerate + ATP = (2R)-3-phospho-glyceroyl phosphate + ADP [RHEA:14801]
Step 3 of 5: phosphoglycerate mutase (2,3-diphosphoglycerate-dependent) (EC 5.4.2.11); phosphoglycerate mutase (2,3-diphosphoglycerate-independent) (EC 5.4.2.12). Genes: gpmA (SAMN04489717_0479, A0A1H1LQL9)
  (2R)-2-phosphoglycerate = (2R)-3-phosphoglycerate [RHEA:15901]
Step 4 of 5: phosphopyruvate hydratase (EC 4.2.1.11). Genes: eno (SAMN04489717_0007, A0A1H1L095), eno (SAMN04489717_4641, A0A1H1WRS9)
  (2R)-2-phosphoglycerate = phosphoenolpyruvate + H2O [RHEA:10164]
Step 5 of 5: pyruvate kinase (EC 2.7.1.40). Genes: SAMN04489717_4737 (A0A1H1WYN7)
  pyruvate + ATP = phosphoenolpyruvate + ADP + H(+) [RHEA:18157]

Not placed at a step:
Other members. Genes: SAMN04489717_0002 (A0A1H1L1W0)

Pathway: glycolysis (carbohydrate degradation) in Actinopolymorpha singaporensis.
